One subsystem of AGORA2 Methanosphaera stadtmanae DSM 3091, a genome-scale metabolic model of Methanosphaera stadtmanae DSM 3091, version 2.01: 5 reactions and 5 genes.
Reactions are grouped by the subsystem they have in other AGORA2 strains.

1. Arogenate dehydrogenase (NAD+), EC 1.3.1.43
   L-Arogenate + NAD+ ⇌ CO2 + NADH + L-tyrosine  (cytoplasm)
   Genes: 339860.6.1036_24.peg

2. Tyrosine Transaminase, EC 2.6.1.1, 2.6.1.5, 2.6.1.57, 2.6.1.9
   2-Oxoglutarate + L-tyrosine ⇌ 3-(4-hydroxyphenyl)pyruvate + L-glutamate  (cytoplasm)
   Genes: 339860.6.1272_20.peg or 339860.6.354_21.peg or 339860.6.492_21_16.peg or 339860.6.492_21_16.peg

3. Methylamine:(acceptor) oxidoreductase (deaminating)
   Oxidized ferredoxin + H2O + methylammonium → formaldehyde + Reduced ferredoxin + Ammonium  (cytoplasm)

4. prephenate dehydrogenase, EC 1.3.1.12
   NAD+ + Prephenate → 3-(4-hydroxyphenyl)pyruvate + CO2 + NADH  (cytoplasm)
   Genes: 339860.6.1036_24.peg

5. PrephenateNADP+ oxidoreductase(decarboxylating), EC 1.3.1.13
   NADP+ + Prephenate → 3-(4-hydroxyphenyl)pyruvate + CO2 + NADPH  (cytoplasm)
   Genes: g.948.peg.448

Genes: 339860.6.1036_24.peg, g.948.peg.448, 339860.6.1272_20.peg, 339860.6.354_21.peg, 339860.6.492_21_16.peg

Subsystem: Tyrosine metabolism